# Arachidonic acid metabolism - Galdieria sulphuraria
KEGG pathway gsl00590
Organism: Galdieria sulphuraria (Eukaryotes > Plants > Red algae > Bangiophyceae)
Genes are placed on KEGG's reference pathway by orthology. The organism may not use every step.
Class: Metabolism > Lipid metabolism

Reactions
Phosphatidylcholine <=> Arachidonate. Phosphatidylcholine + H2O <=> 1-Acyl-sn-glycero-3-phosphocholine + Arachidonate (R01317, EC 3.1.1.4). Catalysed by TAG lipase / steryl ester hydrolase / phospholipase A2 / LPA acyltransferase: Gasu_07310.
Prostaglandin H2 <=> Prostaglandin E2 (R02265, EC 5.3.99.3). Catalysed by microsomal prostaglandin-E synthase 2: Gasu_60140, Gasu_64330.
Prostaglandin E2 => Prostaglandin F2alpha. Prostaglandin F2alpha + NADP+ <=> Prostaglandin E2 + NADPH + H+ (R02581, EC 1.1.1.184, 1.1.1.189). Catalysed by carbonyl reductase 1: Gasu_14740, Gasu_24590.
Leukotriene A4 => Leukotriene B4. Leukotriene A4 + H2O <=> Leukotriene B4 (R03057, EC 3.3.2.6). Catalysed by leukotriene-A4 hydrolase: Gasu_15220, Gasu_16140.
